Organism: Quercus lobata
Source: MapMan bin assignment (PLAZA 5.0)

Genes assigned to this bin (4):
- LOC115959989 (short-chain dehydrogenase TIC 32, chloroplastic-like)
- LOC115959973 (short-chain dehydrogenase TIC 32, chloroplastic-like)
- QL12p032726
- LOC115971155 (short-chain dehydrogenase TIC 32, chloroplastic-like)

MapMan bin: Protein translocation > chloroplast > inner envelope TIC translocation system > redox regulon complex > component Tic32
Identifier: 23.1.3.5.1
Parent bin: Protein translocation > chloroplast > inner envelope TIC translocation system > redox regulon complex
